MapMan bin: Cellular respiration > oxidative phosphorylation > NADH dehydrogenase complex > non-core modules > component P2
Species: Manihot esculenta
Database: MapMan bin assignment (MapMan store resource 540)
Identifier: 2.4.1.4.9
Parent bin: Cellular respiration > oxidative phosphorylation > NADH dehydrogenase complex > non-core modules

Genes assigned to this bin (1):
- LOC110613664 (uncharacterized protein At2g27730, mitochondrial)
